Pathway: Porphyrin metabolism - Paraburkholderia fungorum
KEGG pathway bfn00860
Organism: Paraburkholderia fungorum (Prokaryotes > Bacteria > Betaproteobacteria > Paraburkholderia)
The steps and any description are KEGG's general ones. This genome's genes are matched to them by orthology.
Class: Metabolism > Metabolism of cofactors and vitamins

Porphyrins are a group of chemical compounds with the backbone ring structure consisting of four linked pyrrole units. Metal complexes of porphyrins, as well as those of corrinoids with the one-carbon shorter ring structure, play important biological roles. They include iron-containing heme, magnesium-containing chlorophyll, nickel-containing coenzyme F430 and cobalt-containing cobamide (such as vitamin B12 coenzyme) as shown in this map.

## Heme biosynthesis, plants and bacteria, glutamate => heme (module M00121, complete in this genome)
(1) L-Glutamate => L-Glutamyl-tRNA(Glu). tRNA(Glu) + L-Glutamate + ATP <=> L-Glutamyl-tRNA(Glu) + Diphosphate + AMP (R05578, EC 6.1.1.17). Catalysed by glutamyl-tRNA synthetase: gltX (OI25_3099).
(2) L-Glutamyl-tRNA(Glu) => (S)-4-Amino-5-oxopentanoate. L-Glutamyl-tRNA(Glu) + NADPH + H+ <=> (S)-4-Amino-5-oxopentanoate + tRNA(Glu) + NADP+ (R04109, EC 1.2.1.70). Catalysed by glutamyl-tRNA reductase: hemA (OI25_1888).
(3) (S)-4-Amino-5-oxopentanoate => 5-Aminolevulinate. 5-Aminolevulinate <=> (S)-4-Amino-5-oxopentanoate (R02272, EC 5.4.3.8). Catalysed by glutamate-1-semialdehyde 2,1-aminomutase: hemL (OI25_2325), OI25_3608.
(4) 5-Aminolevulinate => Porphobilinogen. 2 5-Aminolevulinate <=> Porphobilinogen + 2 H2O (R00036, EC 4.2.1.24). Catalysed by porphobilinogen synthase: OI25_1796.
(5) Porphobilinogen => Hydroxymethylbilane. 4 Porphobilinogen + H2O <=> Hydroxymethylbilane + 4 Ammonia (R00084, EC 2.5.1.61). Catalysed by hydroxymethylbilane synthase: hemC (OI25_662).
(6) Hydroxymethylbilane => Uroporphyrinogen III. Hydroxymethylbilane <=> Uroporphyrinogen III + H2O (R03165, EC 4.2.1.75). Catalysed by uroporphyrinogen III methyltransferase / synthase: OI25_661.
(7) Uroporphyrinogen III => Coproporphyrinogen III. Uroporphyrinogen III <=> Coproporphyrinogen III + 4 CO2 (R03197, EC 4.1.1.37). Catalysed by uroporphyrinogen decarboxylase: hemE (OI25_1551).
(8) Coproporphyrinogen III => Protoporphyrinogen IX. Coproporphyrinogen III + Oxygen <=> Protoporphyrinogen IX + 2 CO2 + 2 H2O (R03220, EC 1.3.3.3). Catalysed by coproporphyrinogen III oxidase: OI25_479. Alternatively: Coproporphyrinogen III + 2 S-Adenosyl-L-methionine <=> Protoporphyrinogen IX + 2 CO2 + 2 L-Methionine + 2 5'-Deoxyadenosine (R06895, EC 1.3.98.3). Catalysed by oxygen-independent coproporphyrinogen III oxidase: hemN (OI25_2302).
(9) Protoporphyrinogen IX => Protoporphyrin. Protoporphyrinogen IX + 3 Acceptor <=> Protoporphyrin + 3 Reduced acceptor (R12605, EC 1.3.99.-). Catalysed by protoporphyrinogen IX oxidase: OI25_2037.
(10) Protoporphyrin => Heme. Protoporphyrin + Fe2+ <=> Heme + 2 H+ (R00310, EC 4.98.1.1). Catalysed by protoporphyrin/coproporphyrin ferrochelatase: hemH (OI25_964).

## Cobalamin biosynthesis, aerobic, uroporphyrinogen III => precorrin 2 => cobyrinate a,c-diamide (module M00925, complete in this genome)
(1) Uroporphyrinogen III => Precorrin 2. 2 S-Adenosyl-L-methionine + Uroporphyrinogen III <=> 2 S-Adenosyl-L-homocysteine + Precorrin 2 (R03194, EC 2.1.1.107). Catalysed by uroporphyrin-III C-methyltransferase: cobA (OI25_751); uroporphyrinogen III methyltransferase / synthase: OI25_661.
(2) Precorrin 2 => Precorrin 3A. S-Adenosyl-L-methionine + Precorrin 2 <=> S-Adenosyl-L-homocysteine + Precorrin 3A + H+ (R03948, EC 2.1.1.130). Catalysed by precorrin-2/cobalt-factor-2 C20-methyltransferase: cobI (OI25_6986).
(3) Precorrin 3A => Precorrin 3B. Precorrin 3A + Oxygen + NADH + H+ <=> Precorrin 3B + NAD+ + H2O (R05217, EC 1.14.13.83). Catalysed by precorrin-3B synthase: cobG (OI25_6988).
(4) Precorrin 3B => Precorrin 4. S-Adenosyl-L-methionine + Precorrin 3B <=> S-Adenosyl-L-homocysteine + Precorrin 4 (R05180, EC 2.1.1.131). Catalysed by cobalt-precorrin 5A hydrolase / cobalt-factor III methyltransferase / precorrin-3B C17-methyltransferase: cobJ (OI25_6985).
(5) Precorrin 4 => Precorrin 5. S-Adenosyl-L-methionine + Precorrin 4 <=> S-Adenosyl-L-homocysteine + Precorrin 5 (R05181, EC 2.1.1.133). Catalysed by precorrin-4/cobalt-precorrin-4 C11-methyltransferase: cobM (OI25_6991).
(6) Precorrin 5 => Precorrin 6X. Precorrin 6X + Acetate + S-Adenosyl-L-homocysteine <=> Precorrin 5 + S-Adenosyl-L-methionine + H2O (R05219, EC 2.1.1.152). Catalysed by precorrin-6A synthase: cobF (OI25_4709).
(7) Precorrin 6X => Precorrin 6Y. Precorrin 6Y + NADP+ <=> Precorrin 6X + NADPH + H+ (R05150, EC 1.3.1.54). Catalysed by precorrin-6A/cobalt-precorrin-6A reductase: OI25_6990.
(8) Precorrin 6Y => Precorrin 8X. 2 S-Adenosyl-L-methionine + Precorrin 6Y <=> 2 S-Adenosyl-L-homocysteine + Precorrin 8X + CO2 (R05149, EC 2.1.1.132). Catalysed by precorrin-6B C5,15-methyltransferase / cobalt-precorrin-6B C5,C15-methyltransferase: cbiT (OI25_6989).
(9) Precorrin 8X <=> Hydrogenobyrinate (R05177, EC 5.4.99.61). Catalysed by precorrin-8X/cobalt-precorrin-8 methylmutase: OI25_6987.
(10) Hydrogenobyrinate => Hydrogenobyrinate a,c diamide. Hydrogenobyrinate + 2 L-Glutamine + 2 ATP + 2 H2O <=> Hydrogenobyrinate a,c diamide + 2 Orthophosphate + 2 L-Glutamate + 2 ADP (R05224, EC 6.3.5.9). Catalysed by cobyrinic acid a,c-diamide synthase: OI25_4088.
(11) Hydrogenobyrinate a,c diamide => Cob(II)yrinate a,c diamide. Hydrogenobyrinate a,c diamide + Cobalt ion + ATP + H2O <=> Cob(II)yrinate a,c diamide + Orthophosphate + ADP + H+ (R05227, EC 6.6.1.2). Catalysed by cobaltochelatase CobN: cobN (OI25_4084); cobaltochelatase CobS: OI25_4386, OI25_7035, OI25_8131; cobaltochelatase CobT: OI25_4385.

## Cobalamin biosynthesis, cobyrinate a,c-diamide => cobalamin (module M00122, complete in this genome)
(1) Cob(II)yrinate a,c diamide => Adenosyl cobyrinate a,c diamide. 2 ATP + 2 Cob(II)yrinate a,c diamide + [Reduced NADPH---hemoprotein reductase] <=> 2 Triphosphate + 2 Adenosyl cobyrinate a,c diamide + [Oxidized NADPH---hemoprotein reductase] (R12184, EC 2.5.1.17). Catalysed by cob(I)alamin adenosyltransferase: OI25_976; cob(I)alamin adenosyltransferase: cobO (OI25_4087).
(2) Adenosyl cobyrinate a,c diamide => Adenosyl cobyrinate hexaamide. Adenosyl cobyrinate a,c diamide + 4 L-Glutamine + 4 ATP + 4 H2O <=> Adenosyl cobyrinate hexaamide + 4 L-Glutamate + 4 Orthophosphate + 4 ADP (R05225, EC 6.3.5.10). Catalysed by adenosylcobyric acid synthase: cobQ (OI25_723).
(3) Adenosyl cobyrinate hexaamide => Adenosyl cobinamide. ATP + Adenosyl cobyrinate hexaamide + (R)-1-Aminopropan-2-ol <=> ADP + Orthophosphate + Adenosyl cobinamide (R07302, EC 6.3.1.10). Catalysed by cobalamin biosynthesis protein CobC: OI25_726; adenosylcobinamide-phosphate synthase: OI25_2448, cobD (OI25_725).
(4) Adenosyl cobinamide => Adenosyl cobinamide phosphate. Adenosyl cobinamide + ATP <=> Adenosyl cobinamide phosphate + ADP (R05221, EC 2.7.1.156). Catalysed by adenosylcobinamide kinase / adenosylcobinamide-phosphate guanylyltransferase: OI25_724. Alternatively: Adenosyl cobinamide + GTP <=> Adenosyl cobinamide phosphate + GDP (R06558, EC 2.7.1.156). Catalysed by adenosylcobinamide kinase / adenosylcobinamide-phosphate guanylyltransferase: OI25_724.
Alternative to steps 3-4: Adenosyl cobyrinate hexaamide => Adenosyl cobinamide phosphate. Adenosyl cobyrinate hexaamide + D-1-Aminopropan-2-ol O-phosphate + ATP <=> Adenosyl cobinamide phosphate + ADP + Orthophosphate (R06529, EC 6.3.1.10). Catalysed by cobalamin biosynthesis protein CobC: OI25_726; adenosylcobinamide-phosphate synthase: OI25_2448, cobD.
(5) Adenosyl cobinamide phosphate => Adenosine-GDP-cobinamide. Adenosyl cobinamide phosphate + GTP <=> Adenosine-GDP-cobinamide + Diphosphate (R05222, EC 2.7.7.62). Catalysed by adenosylcobinamide kinase / adenosylcobinamide-phosphate guanylyltransferase: OI25_724.
(6) New starting compound: Dimethylbenzimidazole => N1-(5-Phospho-alpha-D-ribosyl)-5,6-dimethylbenzimidazole. Nicotinate D-ribonucleotide + Dimethylbenzimidazole <=> Nicotinate + N1-(5-Phospho-alpha-D-ribosyl)-5,6-dimethylbenzimidazole + H+ (R04148, EC 2.4.2.21). Catalysed by nicotinate-nucleotide--dimethylbenzimidazole phosphoribosyltransferase: cobT (OI25_731).
(7) N1-(5-Phospho-alpha-D-ribosyl)-5,6-dimethylbenzimidazole => alpha-Ribazole. N1-(5-Phospho-alpha-D-ribosyl)-5,6-dimethylbenzimidazole + H2O <=> alpha-Ribazole + Orthophosphate (R04594, EC 3.1.3.73). Catalysed by alpha-ribazole phosphatase: cobC (OI25_729).
(8) Adenosine-GDP-cobinamide + alpha-Ribazole => Cobamide coenzyme. Cobamide coenzyme + GMP <=> Adenosine-GDP-cobinamide + alpha-Ribazole (R05223, EC 2.7.8.26). Catalysed by adenosylcobinamide-GDP ribazoletransferase: cobS (OI25_730).

## Cobalamin biosynthesis, anaerobic, uroporphyrinogen III => sirohydrochlorin => cobyrinate a,c-diamide (module M00924, partly present)
(1) Uroporphyrinogen III => Precorrin 2. Reaction R03194 (cobA, OI25_661), as in step 1 of module M00925.
(2) Precorrin 2 => Sirohydrochlorin. Reaction R03947. No gene is listed for this step.
(3) Sirohydrochlorin => Cobalt-sirohydrochlorin. Sirohydrochlorin + Cobalt ion <=> Cobalt-sirohydrochlorin + 2 H+ (R05807, EC 4.99.1.3). Catalysed by sirohydrochlorin cobaltochelatase: OI25_749.
(4) Cobalt-sirohydrochlorin => Cobalt-factor III. Cobalt-sirohydrochlorin + S-Adenosyl-L-methionine <=> Cobalt-factor III + S-Adenosyl-L-homocysteine (R05808, EC 2.1.1.151). Catalysed by precorrin-2/cobalt-factor-2 C20-methyltransferase: cobI.
(5) Cobalt-factor III => Cobalt-precorrin 4. S-Adenosyl-L-methionine + Cobalt-factor III + Reduced acceptor <=> S-Adenosyl-L-homocysteine + Cobalt-precorrin 4 + Acceptor (R11580, EC 2.1.1.272). Catalysed by cobalt-precorrin 5A hydrolase / cobalt-factor III methyltransferase / precorrin-3B C17-methyltransferase: cobJ.
(6) Cobalt-precorrin 4 => Cobalt-precorrin 5A. Cobalt-precorrin 4 + S-Adenosyl-L-methionine <=> Cobalt-precorrin 5A + S-Adenosyl-L-homocysteine (R05810, EC 2.1.1.271). Catalysed by precorrin-4/cobalt-precorrin-4 C11-methyltransferase: cobM.
(7) Cobalt-precorrin 5A => Cobalt-precorrin 5B. Cobalt-precorrin 5A + H2O <=> Cobalt-precorrin 5B + Acetaldehyde (R07772, EC 3.7.1.12). Catalysed by cobalt-precorrin 5A hydrolase: OI25_4086; cobalt-precorrin 5A hydrolase / cobalt-factor III methyltransferase / precorrin-3B C17-methyltransferase: cobJ.
(8) Cobalt-precorrin 5B => Cobalt-precorrin 6. Reaction R07773. No gene is listed for this step.
(9) Cobalt-precorrin 6 => Cobalt-dihydro-precorrin 6. Cobalt-precorrin 6 + NADH + H+ <=> Cobalt-dihydro-precorrin 6 + NAD+ (R05812, EC 1.3.1.106). Catalysed by precorrin-6A/cobalt-precorrin-6A reductase: OI25_6990.
(10) Cobalt-dihydro-precorrin 6 => Cobalt-precorrin 7. Cobalt-dihydro-precorrin 6 + S-Adenosyl-L-methionine <=> Cobalt-precorrin 7 + S-Adenosyl-L-homocysteine + CO2 (R07774, EC 2.1.1.196). Catalysed by precorrin-6B C5,15-methyltransferase / cobalt-precorrin-6B C5,C15-methyltransferase: cbiT.
(11) Cobalt-precorrin 7 => Cobalt-precorrin 8. Cobalt-precorrin 7 + S-Adenosyl-L-methionine <=> Cobalt-precorrin 8 + S-Adenosyl-L-homocysteine (R07775, EC 2.1.1.289). Catalysed by precorrin-6B C5,15-methyltransferase / cobalt-precorrin-6B C5,C15-methyltransferase: cbiT.
(12) Cobalt-precorrin 8 <=> Cobyrinate (R05814, EC 5.4.99.60). Catalysed by precorrin-8X/cobalt-precorrin-8 methylmutase: OI25_6987.
(13) Cobyrinate => Cob(II)yrinate a,c diamide. Cobyrinate + 2 L-Glutamine + 2 ATP + 2 H2O <=> Cob(II)yrinate a,c diamide + 2 L-Glutamate + 2 ADP + 2 Orthophosphate (R05815, EC 6.3.5.11). Catalysed by cobyrinic acid a,c-diamide synthase: OI25_4088.

## Further reactions
Coproporphyrin III => Fe-coproporphyrin III. Fe-coproporphyrin III + 2 H+ <=> Coproporphyrin III + Fe2+ (R11329, EC 4.99.1.9). Catalysed by protoporphyrin/coproporphyrin ferrochelatase: hemH.
Cob(I)yrinate a,c diamide => Adenosyl cobyrinate a,c diamide. Cob(I)yrinate a,c diamide + ATP <=> Adenosyl cobyrinate a,c diamide + Triphosphate (R05220, EC 2.5.1.17). Catalysed by cob(I)alamin adenosyltransferase: OI25_976; cob(I)alamin adenosyltransferase: cobO.
Uroporphyrinogen I => Coproporphyrinogen I. Uroporphyrinogen I <=> Coproporphyrinogen I + 4 CO2 (R04972, EC 4.1.1.37). Catalysed by uroporphyrinogen decarboxylase: hemE.
Protoporphyrin => Magnesium protoporphyrin. ATP + Protoporphyrin + Magnesium cation + H2O <=> ADP + Orthophosphate + Magnesium protoporphyrin + 2 H+ (R03877, EC 6.6.1.1). Catalysed by magnesium chelatase subunit I: OI25_4083.
Fe2+ => Fe3+. Oxygen + 4 Fe2+ + 4 H+ <=> 4 Fe3+ + 2 H2O (R00078, EC 1.16.3.1). Catalysed by bacterioferritin: OI25_2753, bfr (OI25_360).
Heme => Heme O. Heme + H2O + trans,trans-Farnesyl diphosphate <=> Heme O + Diphosphate (R07411, EC 2.5.1.141). Catalysed by heme o synthase: cyoE (OI25_1149).
Heme O => Heme A. Heme O + H2O + 2 Acceptor <=> Heme A + 2 Reduced acceptor (R07412, EC 1.17.99.9). Catalysed by heme a synthase: OI25_1150.
Heme => Biliverdin-IX-delta + Fe2+. Heme + 3 Reduced acceptor + 3 Oxygen <=> Biliverdin-IX-delta + CO + Fe2+ + 3 Acceptor + 3 H2O (R11816, EC 1.14.99.58). Catalysed by heme oxygenase (biliverdin-IX-beta and delta-forming): OI25_1302.
Heme => Biliverdin-IX-beta + Fe2+. Heme + 3 Reduced acceptor + 3 Oxygen <=> Biliverdin-IX-beta + CO + Fe2+ + 3 Acceptor + 3 H2O (R11817, EC 1.14.99.58). Catalysed by heme oxygenase (biliverdin-IX-beta and delta-forming): OI25_1302.
Cob(I)alamin => Cobamide coenzyme. ATP + Cob(I)alamin <=> Triphosphate + Cobamide coenzyme (R01492, EC 2.5.1.17). Catalysed by cob(I)alamin adenosyltransferase: OI25_976; cob(I)alamin adenosyltransferase: cobO.
Cobinamide => Adenosyl cobinamide. ATP + Cobinamide <=> Triphosphate + Adenosyl cobinamide (R07268, EC 2.5.1.17). Catalysed by cob(I)alamin adenosyltransferase: OI25_976; cob(I)alamin adenosyltransferase: cobO.

## Modules complete in this genome
Heme biosynthesis, plants and bacteria, glutamate => heme (M00121)
Cobalamin biosynthesis, cobyrinate a,c-diamide => cobalamin (M00122)
Cobalamin biosynthesis, aerobic, uroporphyrinogen III => precorrin 2 => cobyrinate a,c-diamide (M00925)
